UMP biosynthesis via salvage pathway in Streptomyces griseoloalbus

Class: Pyrimidine metabolism. Proteins placed by automatic annotation (unreviewed entries).

Sub-pathway: UMP from uracil
Step 1 of 1: uracil phosphoribosyltransferase (EC 2.4.2.9). Genes: upp (FHS32_004571, A0A7W8F959)
  UMP + diphosphate = 5-phospho-alpha-D-ribose 1-diphosphate + uracil [RHEA:13017]
